Organism: Arthrobacter mobilis. Proteins placed by automatic annotation (unreviewed entries).

Sub-pathway: L-cysteine from L-homocysteine and L-serine
Step 1 of 2: cystathionine beta-synthase (EC 4.2.1.22). Genes: HGG74_02905 (A0A7X6HAL1)
  L-homocysteine + L-serine = L,L-cystathionine + H2O [RHEA:10112]

Pathway: L-cysteine biosynthesis (amino-acid biosynthesis) in Arthrobacter mobilis.
